EMBL GEMs Burkholderia mallei ATCC 23344: Alternate Carbon Metabolism
Organism: Burkholderia mallei ATCC 23344
100 reactions and 96 genes.
The model file names no subsystems; reactions are grouped by the subsystem or pathway that their identifiers have in BiGG, VMH, KEGG or MetaCyc, so a group may be only a fragment of its pathway.

reaction | equation | compartment | EC | gene rule | PMID
2hh24dd hydratase | H2O + 2-Hydroxyhepta-2-4-dienedioate → 2,4-Dihydroxyhept-2-enedioate | cytosol | - | YP_105790.1 | -
2,4-dihydroxyhept-2-ene-1,7-dioic acid aldolase | 2,4-Dihydroxyhept-2-enedioate → Pyruvate + Succinic semialdehyde | cytosol | 4.1.2.52 | YP_101995.1 | -
2-dehydro-3-deoxy-6-phosphogalactonate aldolase | 2-Dehydro-3-deoxy-D-galactonate 6-phosphate ⇌ Glyceraldehyde 3-phosphate + Pyruvate | cytosol | 4.1.2.55 | YP_104034.2 | -
Methylisocitrate lyase | Methylisocitrate ⇌ Pyruvate + Succinate | cytosol | 4.1.3.30 | YP_106327.1 or YP_106412.1 | -
Propanoyl-CoA: succinate CoA-transferase | Propanoyl-CoA + Succinate → Propionate (n-C3:0) + Succinyl-CoA | cytosol | 2.8.3.1 | YP_106223.1 or YP_106322.1 | -
Acetate-CoA ligase (ADP-forming) | ATP + CoA + Propionate (n-C3:0) → ADP + Phosphate + Propanoyl-CoA | cytosol | 6.2.1.13 | YP_106348.1 | -
2-methylcitrate synthase | H2O + Oxaloacetate + Propanoyl-CoA → 2-Methylcitrate + CoA + H+ | cytosol | 2.3.3.5 | YP_106411.1 | -
2-methylcitrate dehydratase | 2-Methylcitrate → Cis-2-Methylaconitate + H2O | cytosol | 4.2.1.79 | YP_106313.1 or YP_106476.1 | -
2-methylisocitrate dehydratase | Cis-2-Methylaconitate + H2O ⇌ Methylisocitrate | cytosol | 4.2.1.99 | YP_106314.1 or YP_106410.1 | -
Methylmalonyl-CoA mutase | Succinyl-CoA → (R)-Methylmalonyl-CoA | cytosol | 5.4.99.2 | YP_105631.1 | -
Methylmalonyl-CoA epimerase | (R)-Methylmalonyl-CoA ⇌ (S)-Methylmalonyl-CoA | cytosol | 5.1.99.1 | - | -
3-hydroxycinnamate hydroxylase | 3-hydroxycinnamic acid + H+ + NADH + O2 → 2,3-dihydroxicinnamic acid + H2O + NAD+ | cytosol | 1.14.13.127 | YP_103639.1 | -
2,3-dihydroxycinnamate 1,2-dioxygenase | 2,3-dihydroxicinnamic acid + O2 → H+ + 2-hydroxy-6-ketononatrienedioate | cytosol | 1.13.11.16 | - | -
2-hydroxy-6-ketononotrienedioate hydrolase | H2O + 2-hydroxy-6-ketononatrienedioate → Fumarate + H+ + 2-Oxopent-4-enoate | cytosol | 3.7.1.14 | YP_104940.1 or YP_105949.1 | -
2-oxopent-4-enoate hydratase | H2O + 2-Oxopent-4-enoate → 4-Hydroxy-2-oxopentanoate | cytosol | 4.2.1.80 | YP_105790.1 | -
4-hydroxy-2-oxopentanoate aldolase | 4-Hydroxy-2-oxopentanoate → Acetaldehyde + Pyruvate | cytosol | 4.1.3.39 | - | -
Aldehyde dehydrogenase (acetaldehyde, NAD) | Acetaldehyde + H2O + NAD+ → Acetate + 2 H+ + NADH | cytosol | 1.2.1.5 | YP_102504.1 or YP_104190.1 or YP_104489.1 or YP_104892.1 or YP_105497.1 or YP_105559.1 or YP_105944.1 | -
Aldehyde dehydrogenase (acetaldehyde, NADP) | Acetaldehyde + H2O + NADP+ → Acetate + 2 H+ + NADPH | cytosol | 1.2.1.5 | YP_104489.1 | -
Arabinose-5-phosphate isomerase | D-Ribulose 5-phosphate ⇌ D-Arabinose 5-phosphate | cytosol | 5.3.1.13 | YP_104589.1 | -
N-acetylmuramate 6-phosphate hydrolase | N-acetylmuramate 6-phosphate + H2O → N-Acetyl-D-glucosamine 6-phosphate + D-Lactate | cytosol | 4.2.1.126 | - | -
N-acetylglucosamine-6-phosphate deacetylase | N-Acetyl-D-glucosamine 6-phosphate + H2O → Acetate + D-Glucosamine 6-phosphate | cytosol | 3.5.1.25 | YP_104648.1 | -
Alcohol dehydrogenase (methanol) | Methanol + NAD+ ⇌ Formaldehyde + H+ + NADH | cytosol | 1.1.1.244 | YP_102633.1 | -
Alcohol dehydrogenase (glycerol) | D-Glyceraldehyde + H+ + NADH ⇌ Glycerol + NAD+ | cytosol | 1.1.1.72 | YP_102144.1 or YP_102633.1 | -
Glycerol kinase | ATP + Glycerol → ADP + Glycerol 3-phosphate + H+ | cytosol | 2.7.1.30 | YP_102072.1 | -
Glycerol-3-phosphate dehydrogenase (NADP) | Glycerol 3-phosphate + NADP+ ⇌ Dihydroxyacetone phosphate + H+ + NADPH | cytosol | 1.1.1.94 | YP_104680.1 | -
Alkaline phosphatase | Dihydroxyacetone phosphate + H2O → Dihydroxyacetone + Phosphate | cytosol | 3.1.3.2 | YP_101951.1 | -
Alcohol dehydrogenase (butanol) | NAD+ + Butanol ⇌ Butanal + H+ + NADH | cytosol | 1.1.1, 1.1.1.- | YP_102633.1 | -
Aldehyde dehydrogenase (butanal, NAD) | Butanal + H2O + NAD+ → Butyrate (n-C4:0) + 2 H+ + NADH | cytosol | - | YP_105944.1 | -
Aldehyde dehydrogenase (phenylacetaldehyde, NAD) | H2O + NAD+ + Phenylacetaldehyde ⇌ 2 H+ + NADH + Phenylacetic acid | cytosol | 1.2.1.5 | YP_105981.1 | -
Phenylacetate-CoA ligase | ATP + CoA + Phenylacetic acid → AMP + Phenylacetyl-CoA + Diphosphate | cytosol | 6.2.1.30 | YP_105307.1 | -
Ring 1,2-phenylacetyl-CoA epoxidase (NADPH) | H+ + NADPH + O2 + Phenylacetyl-CoA → H2O + NADP+ + Ring 1,2-epoxyphenylacetyl-CoA | cytosol | - | YP_104111.1 and YP_104112.1 and YP_104113.1 and YP_104114.1 and YP_104115.1 | -
Ring 1,2-epoxyphenylacetyl-CoA isomerase (oxepin-CoA forming) | Ring 1,2-epoxyphenylacetyl-CoA ⇌ 2-oxepin-2(3H)-ylideneacetyl-CoA | cytosol | - | YP_105309.1 | -
Oxepin-CoA hydrolase/ 3-oxo-5,6-dehydrosuberyl-CoA semialdehyde dehydrogenase (NADP+) | 2-oxepin-2(3H)-ylideneacetyl-CoA + 2 H2O + NADP+ → 3-oxo-5,6-dehydrosuberyl-CoA + 2 H+ + NADPH | cytosol | - | YP_103415.1 or YP_103416.1 | -
3-oxo-5,6-dehydrosuberyl-CoA thiolase | 3-oxo-5,6-dehydrosuberyl-CoA + CoA → 2,3-dehydroadipyl-CoA + Acetyl-CoA | cytosol | 2.3.1.223 | YP_105309.1 and YP_106085.1 | -
2,3-dehydroadipyl-CoA hydratase | 2,3-dehydroadipyl-CoA + H2O ⇌ (3S)-3-Hydroxyadipyl-CoA | cytosol | 4.2.1.17 | YP_105854.1 | -
3-hydroxyadipyl-CoA dehydrogenase (NAD+) | (3S)-3-Hydroxyadipyl-CoA + NAD+ ⇌ H+ + NADH + 3-Oxoadipyl-CoA | cytosol | 1.1.1.35 | YP_105264.1 | -
Aldehyde dehydrogenase (propanal, NADP) | H2O + NADP+ + Propanal → 2 H+ + NADPH + Propionate (n-C3:0) | cytosol | - | YP_104489.1 | -
L-fucose isomerase | D Arabinose ⇌ D-Ribulose | cytosol | 5.3.1.3 | YP_103293.1 | -
L-arabinose isomerase | L-Arabinose ⇌ L-Ribulose | cytosol | 5.3.1.4 | - | -
L-ribulokinase (L-ribulose) | ATP + L-Ribulose → ADP + H+ + L-Ribulose 5-phosphate | cytosol | 2.7.1.16 | YP_102875.1 | -
L-ribulose-phosphate 4-epimerase | L-Ribulose 5-phosphate ⇌ D-Xylulose 5-phosphate | cytosol | 5.1.3.4 | YP_103549.1 | -
Arginine deiminase | L-Arginine + H2O → L-Citrulline + Ammonium | cytosol | 3.5.3.6 | YP_102830.1 | -
3,5-cyclic-nucleotide phosphodiesterase | H2O + Cyclic diguanosine monophosphate → H+ + 5-Phosphoguanylyl(3->5)guanosine | cytosol | - | YP_102090.1 or YP_102547.1 or YP_103785.1 or YP_104702.1 or YP_105413.1 | -
Formyl-CoA Transferase | Formyl-CoA + Oxalate ⇌ Formate + Oxalyl-CoA | cytosol | 2.8.3.16 | YP_102625.1 or YP_103018.1 | -
Glycerol-2-phosphate phosphatase | Glycerol 2-phosphate + H2O → Glycerol + Phosphate | cytosol | 3.1.3.19 | YP_103290.1 | -
Galactonate dehydratase | D-Galactonate → 2-Dehydro-3-deoxy-D-galactonate + H2O | cytosol | 4.2.1.6 | YP_102085.1 or YP_104034.2 | -
2-dehydro-3-deoxygalactonokinase | 2-Dehydro-3-deoxy-D-galactonate + ATP → 2-Dehydro-3-deoxy-D-galactonate 6-phosphate + ADP + H+ | cytosol | 2.7.1.58 | YP_104035.1 | -
Glucarate dehydratase | D-Glucarate → 5-Dehydro-4-deoxy-D-glucarate + H2O | cytosol | 4.2.1.40 | - | -
5-dehydro-4-deoxyglucarate aldolase | 5-Dehydro-4-deoxy-D-glucarate → 2-Hydroxy-3-oxopropanoate + Pyruvate | cytosol | 4.1.2.20 | YP_101995.1 | -
Hydroxypyruvate isomerase | Hydroxypyruvate ⇌ 2-Hydroxy-3-oxopropanoate | cytosol | 5.3.1.22 | YP_105333.1 | -
Tartronate semialdehyde reductase | 2-Hydroxy-3-oxopropanoate + H+ + NADH ⇌ (R)-Glycerate + NAD+ | cytosol | 1.1.1.60 | YP_105337.1 | -
Gluconokinase | ATP + D-Gluconate → 6-Phospho-D-gluconate + ADP + H+ | cytosol | 2.7.1.12 | YP_103990.1 | -
Glucuronate isomerase (D-glucuronate) | D-Glucuronate ⇌ D-Fructuronate | cytosol | 5.3.1.12 | - | -
Mannonate oxidoreductase | D-Mannonate + NAD+ ⇌ D-Fructuronate + H+ + NADH | cytosol | 1.1.1.57 | YP_105487.1 | -
Hexokinase (D-mannose:ATP) | ATP + D-Mannose → ADP + H+ + D-Mannose 6-phosphate | cytosol | 2.7.1.7 | - | -
Mannose-6-phosphate isomerase | D-Mannose 6-phosphate ⇌ D-Fructose 6-phosphate | cytosol | 5.3.1.8 | YP_103072.1 | -
Phosphomannomutase | D-Mannose 1-phosphate ⇌ D-Mannose 6-phosphate | cytosol | 5.4.2.8 | YP_103757.1 | -
Hexokinase (D-fructose:ATP) | ATP + D-Fructose → ADP + D-Fructose 6-phosphate + H+ | cytosol | 2.7.1.4 | YP_102151.1 or YP_102977.1 or YP_104844.1 | -
Hydroxypyruvate reductase (NADH) | H+ + Hydroxypyruvate + NADH → (R)-Glycerate + NAD+ | cytosol | 1.1.1.81 | YP_101977.1 | -
Ketoinositol reductase | Myo-Inositol + NADP+ ⇌ H+ + NADPH + 2-Inosose | cytosol | - | YP_102646.1 | -
Lactaldehyde dehydrogenase | H2O + L-Lactaldehyde + NAD+ → 2 H+ + L-Lactate + NADH | cytosol | 1.2.1.22 | YP_102144.1 or YP_102504.1 or YP_104489.1 or YP_105944.1 | -
Lacaldehyde reductase (S-propane-1,2-diol forming) | H+ + L-Lactaldehyde + NADH ⇌ (S)-Propane-1,2-diol + NAD+ | cytosol | 1.1.1.77 | - | -
Malate decarboxylating oxidoreductase (decarboxylating) | D-Malate + NAD+ → CO2 + NADH + Pyruvate | cytosol | 1.1.1.83 | YP_104868.1 | -
D-mannonate hydrolyase | D-Mannonate → 2-Dehydro-3-deoxy-D-gluconate + H2O | cytosol | 4.2.1.8 | - | -
2-dehydro-3-deoxygluconokinase | 2-Dehydro-3-deoxy-D-gluconate + ATP → 2-Dehydro-3-deoxy-D-gluconate 6-phosphate + ADP + H+ | cytosol | 2.7.1.45 | YP_102977.1 | -
Phosphoglycolate phosphatase | 2-Phosphoglycolate + H2O → Glycolate + Phosphate | cytosol | 3.1.3.18 | YP_102487.1 or YP_105302.1 | -
Glycolate oxidase | Glycolate + Ubiquinone-8 → Glyoxylate + Ubiquinol-8 | cytosol | - | (YP_103966.1 and YP_103967.1) or (YP_103965.1 and YP_103966.1 and YP_103967.1) | -
Glycolate oxidase | Glycolate + Menaquinone 8 → Glyoxylate + Menaquinol 8 | cytosol | - | (YP_103966.1 and YP_103967.1) or (YP_103965.1 and YP_103966.1 and YP_103967.1) | -
Glycolate oxidase | 2-Demethylmenaquinone 8 + Glycolate → 2-Demethylmenaquinol 8 + Glyoxylate | cytosol | - | (YP_103966.1 and YP_103967.1) or (YP_103965.1 and YP_103966.1 and YP_103967.1) | -
Phosphoglucomutase | D-Glucose 1-phosphate ⇌ D-Glucose 6-phosphate | cytosol | 5.4.2.5 | YP_102154.1 | -
Alpha,alpha-trehalose-phosphate synthase (UDP-forming) | D-Glucose 6-phosphate + UDPglucose → H+ + Alpha,alpha'-Trehalose 6-phosphate + UDP | cytosol | 2.4.1.15 | YP_104512.1 | -
Trehalose-phosphatase | H2O + Alpha,alpha'-Trehalose 6-phosphate → Phosphate + Trehalose | cytosol | 3.1.3.12 | YP_102357.1 or YP_104512.1 | -
Maltose trehalose isomerase | Trehalose ⇌ Maltose | cytosol | 5.4.99.16 | YP_102574.1 | -
Amylomaltase (maltotriose) | Maltose + Maltotriose → D-Glucose + Maltotetraose | cytosol | 2.4.1.25 | YP_102571.1 | -
Amylomaltase (maltotetraose) | Maltose + Maltotetraose → D-Glucose + Maltopentaose | cytosol | 2.4.1.25 | YP_102571.1 | -
Amylomaltase (maltopentaose) | Maltose + Maltopentaose → D-Glucose + Maltohexaose | cytosol | 2.4.1.25 | YP_102571.1 | -
Amylomaltase (maltohexaose) | Maltose + Maltohexaose → D-Glucose + Maltoheptaose | cytosol | 2.4.1.25 | YP_102571.1 | -
Maltooligosyltrehalose synthase (maltoheptaose) | Maltoheptaose → Maltopentaosyltrehalose | cytosol | - | YP_102570.1 | -
Maltooligosyltrehalose trehalohydrolase (maltopentaosyltrehalose) | H2O + Maltopentaosyltrehalose → Maltopentaose + Trehalose | cytosol | - | YP_102572.1 | -
Maltooligosyltrehalose synthase (maltopentaose) | Maltopentaose → Maltotriosyltrehalose | cytosol | - | YP_102570.1 | -
Maltooligosyltrehalose trehalohydrolase (maltotriosyltrehalose) | H2O + Maltotriosyltrehalose → Maltotriose + Trehalose | cytosol | - | YP_102572.1 | -
Maltooligosyltrehalose synthase (maltohexaose) | Maltohexaose → Maltotetraosyltrehalose | cytosol | - | YP_102570.1 | -
Maltooligosyltrehalose trehalohydrolase (maltotetraosyltrehalose) | H2O + Maltotetraosyltrehalose → Maltotetraose + Trehalose | cytosol | - | YP_102572.1 | -
Maltooligosyltrehalose synthase (maltotetraose) | Maltotetraose → Maltosyltrehalose | cytosol | - | YP_102570.1 | -
Maltooligosyltrehalose trehalohydrolase (maltosyltrehalose) | H2O + Maltosyltrehalose → Maltose + Trehalose | cytosol | - | YP_102572.1 | -
Phosphopentomutase 2 (deoxyribose) | 2-Deoxy-D-ribose 1-phosphate ⇌ 2-Deoxy-D-ribose 5-phosphate | cytosol | 5.4.2.7 | - | -
Deoxyribose-phosphate aldolase | 2-Deoxy-D-ribose 5-phosphate → Acetaldehyde + Glyceraldehyde 3-phosphate | cytosol | 4.1.2.4 | YP_104951.1 | -
Ribokinase | ATP + D-Ribose → ADP + H+ + Alpha-D-Ribose 5-phosphate | cytosol | 2.7.1.15 | - | -
Taurine dioxygenase | 2-Oxoglutarate + O2 + Taurine → Aminoacetaldehyde + CO2 + H+ + Sulfite + Succinate | cytosol | 1.14.11.17 | YP_103265.1 or YP_106556.1 | -
Alpha,alpha-trehalase (periplasm) | H2O + Trehalose → 2 D-Glucose | periplasm | 3.2.1.28 | YP_105815.3 | -
UDPglucose 4-epimerase | UDPglucose ⇌ UDPgalactose | cytosol | 5.1.3.2 | YP_103566.1 or YP_103570.1 or YP_103761.1 or YP_106481.1 or YP_338365.1 | -
4-methyl-2-oxopentaoate dehydrogenase (ferredoxin) | 4-Methyl-2-oxopentanoate + CoA + Ferredoxin (oxidized form 4:2) ⇌ CO2 + H+ + Isovaleryl-CoA + Ferredoxin (reduced form 4:2) | cytosol | - | - | -
3-methyl-2-oxobutanoate dehydrogenase (ferredoxin) | 3-Methyl-2-oxobutanoate + CoA + Ferredoxin (oxidized form 4:2) ⇌ CO2 + H+ + Isobutyryl-CoA + Ferredoxin (reduced form 4:2) | cytosol | - | - | -
3-methyl-2-oxopentanoate dehydrogenase (ferredoxin) | (S)-3-Methyl-2-oxopentanoate + CoA + Ferredoxin (oxidized form 4:2) ⇌ CO2 + H+ + 2-Methylbutanoyl-CoA + Ferredoxin (reduced form 4:2) | cytosol | - | - | -
Xylose isomerase | D-Xylose ⇌ D-Xylulose | cytosol | 5.3.1.5 | - | -
Xylulokinase | ATP + D-Xylulose → ADP + H+ + D-Xylulose 5-phosphate | cytosol | 2.7.1.17 | YP_102161.1 or YP_105742.1 | -
Gamma-glutamyl-gamma aminobutyric acid dehydrogenase | Gamma-glutamyl-gamma-butyraldehyde + H2O + NADP+ ⇌ Gamma-glutamyl-gamma aminobutyric acid + 2 H+ + NADPH | cytosol | 1.2.1.- | YP_102504.1 | -
Gamma-glutamyl-gamma-aminobutyric acid hydrolase | Gamma-glutamyl-gamma aminobutyric acid + H2O → 4-Aminobutanoate + L-Glutamate | cytosol | 3.5.1.94 | YP_102432.1 | -
Gamma glutamyl putrescine synthase | ATP + L-Glutamate + Putrescine → ADP + Gamma-glutamyl-putrescine + H+ + Phosphate | cytosol | 6.3.1.11 | YP_102433.1 | -
Gamma glutamyl putrescine oxidase | Gamma-glutamyl-putrescine + H2O + O2 → Gamma-glutamyl-gamma-butyraldehyde + Hydrogen peroxide + Ammonium | cytosol | - | YP_105492.1 | -